MapMan bin: Amino acid metabolism > biosynthesis > aspartate family > aspartate-derived amino acids > isoleucine > ketol-acid reductoisomerase
Species: Musa acuminata
Database: MapMan bin assignment (PLAZA 5.0)
Identifier: 4.1.2.2.8.4
Parent bin: Amino acid metabolism > biosynthesis > aspartate family > aspartate-derived amino acids > isoleucine

Genes assigned to this bin (3):
- Ma07_g25890
- Ma06_g24910
- Ma03_g33290
